Heme O biosynthesis in Dictyobacter arantiisoli

Class: Porphyrin-containing compound metabolism. Proteins placed by automatic annotation (unreviewed entries).

Sub-pathway: heme O from protoheme
Step 1 of 1: heme o synthase (EC 2.5.1.141). Genes: ctaB (KDI_18710, A0A5A5TAD3)
  heme b + (2E,6E)-farnesyl diphosphate + H2O = Fe(II)-heme o + diphosphate [RHEA:28070]
